Pathway: Mismatch repair - Aquihabitans sp. G128
KEGG pathway aqz03430
Organism: Aquihabitans sp. G128 (Prokaryotes > Bacteria > Actinomycetota > Aquihabitans)
Derived from the reference map by orthology, which does not show that the pathway is active here.
Class: Genetic Information Processing > Replication and repair

Genes:
KSP35_01410: ATP-dependent DNA helicase UvrD2 [K03657; EC 5.6.2.4]
KSP35_01750: ATP-dependent helicase [K03657; EC 5.6.2.4]
KSP35_06895: ATP-dependent DNA helicase UvrD2 [K03657; EC 5.6.2.4]
KSP35_18875: ATP-binding domain-containing protein [K03657; EC 5.6.2.4]
xseA (KSP35_14280): exodeoxyribonuclease VII large subunit [K03601; EC 3.1.11.6]
xseB (KSP35_14285): exodeoxyribonuclease VII small subunit [K03602; EC 3.1.11.6]
KSP35_03695: single-stranded DNA-binding protein [K03111]
ssb (KSP35_15915): single-stranded DNA-binding protein [K03111]
dnaE (KSP35_05450): DNA polymerase III subunit alpha [K02337; EC 2.7.7.7]
dnaN (KSP35_15745): DNA polymerase III subunit beta [K02338; EC 2.7.7.7]
dnaX (KSP35_14135): DNA polymerase III subunit gamma/tau [K02343; EC 2.7.7.7]
holA (KSP35_01470): DNA polymerase III subunit delta [K02340; EC 2.7.7.7]
KSP35_12820: hypothetical protein [K02341; EC 2.7.7.7]
KSP35_05785: DEDD exonuclease domain-containing protein [K02342; EC 2.7.7.7]
ligA (KSP35_10205): NAD-dependent DNA ligase LigA [K01972; EC 6.5.1.2]
